Organism: Nocardia mangyaensis. Proteins placed by automatic annotation (unreviewed entries).

Sub-pathway: L-serine from 3-phospho-D-glycerate
Step 1 of 3: phosphoglycerate dehydrogenase (EC 1.1.1.95); 2-oxoglutarate reductase (EC 1.1.1.399). Genes: BOX37_21940 (A0A1J0VVX1)
  (2R)-3-phosphoglycerate + NAD(+) = 3-phosphooxypyruvate + NADH + H(+) [RHEA:12641]
  (R)-2-hydroxyglutarate + NAD(+) = 2-oxoglutarate + NADH + H(+) [RHEA:49612]
Step 2 of 3: phosphoserine transaminase (EC 2.6.1.52). Genes: serC (BOX37_03140, A0A1J0VM93)
  O-phospho-L-serine + 2-oxoglutarate = 3-phosphooxypyruvate + L-glutamate [RHEA:14329]
  4-(phosphooxy)-L-threonine + 2-oxoglutarate = (R)-3-hydroxy-2-oxo-4-phosphooxybutanoate + L-glutamate [RHEA:16573]
Step 3 of 3: phosphoserine phosphatase (EC 3.1.3.3). Genes: BOX37_23010 (A0A1J0VWA2)
  O-phospho-D-serine + H2O = D-serine + phosphate [RHEA:24873]
  O-phospho-L-serine + H2O = L-serine + phosphate [RHEA:21208]

Pathway: L-serine biosynthesis (amino-acid biosynthesis) in Nocardia mangyaensis.
